# Pentose and glucuronate interconversions - Haliotis cracherodii (black abalone)
KEGG pathway hcra00040
Organism: Haliotis cracherodii (black abalone) (Eukaryotes > Animals > other Protostomes > Mollusks)
The steps and any description are KEGG's general ones. This genome's genes are matched to them by orthology.
Only part of this genome's gene assignments is listed here.
Class: Metabolism > Carbohydrate metabolism

[Reactions]
  UDP-glucose <=> UDP-glucuronate. UDP-glucose + H2O + 2 NAD+ <=> UDP-glucuronate + 2 NADH + 2 H+ (R00286, EC 1.1.1.22). Catalysed by UDPglucose 6-dehydrogenase: 139450489.
  beta-D-Glucuronoside => D-Glucuronate. H2O + beta-D-Glucuronoside <=> D-Glucuronate + Alcohol (R01478, EC 3.2.1.31). Catalysed by beta-glucuronidase: 139472255.
  L-Xylulose <=> Xylitol. Xylitol + NADP+ <=> L-Xylulose + NADPH + H+ (R01904, EC 1.1.1.10). Catalysed by L-xylulose reductase: 139469576.
  D-Xylulose <=> D-Xylulose 5-phosphate. ATP + D-Xylulose <=> ADP + D-Xylulose 5-phosphate (R01639, EC 2.7.1.17). Catalysed by xylulokinase: 139465251.
  D-Glucose 1-phosphate => UDP-glucose. UTP + D-Glucose 1-phosphate <=> Diphosphate + UDP-glucose (R00289, EC 2.7.7.9). Catalysed by UTP--glucose-1-phosphate uridylyltransferase: 139442323.
  Xylitol <=> D-Xylose. Xylitol + NADP+ <=> D-Xylose + NADPH + H+ (R01431, EC 1.1.1.21). Catalysed by aldehyde reductase: 139448768, 139453309, 139461711.
  D-Xylose <=> D-Xylulose (R01432, EC 5.3.1.5). Catalysed by xylose isomerase: 139480356.
  D-Ribulose 5-phosphate <=> D-Xylulose 5-phosphate (R01529, EC 5.1.3.1). Catalysed by ribulose-phosphate 3-epimerase: 139465498.
  D-Ribulose <=> D-Ribulose 5-phosphate. ATP + D-Ribulose <=> ADP + D-Ribulose 5-phosphate (R01526, EC 2.7.1.47). Catalysed by D-ribulokinase: 139479170.
  L-Arabitol <=> L-Arabinose. L-Arabitol + NAD+ <=> L-Arabinose + NADH + H+ (R01758, EC 1.1.1.21). Catalysed by aldehyde reductase: 139448768, 139453309, 139461711.
  L-Arabitol <=> L-Arabinose. L-Arabitol + NADP+ <=> L-Arabinose + NADPH + H+ (R01759, EC 1.1.1.21). Catalysed by aldehyde reductase: 139448768, 139453309, 139461711.
  D-Ribitol 5-phosphate <=> CDP-ribitol. CTP + D-Ribitol 5-phosphate <=> Diphosphate + CDP-ribitol (R02921, EC 2.7.7.40). Catalysed by D-ribitol-5-phosphate cytidylyltransferase: 139465350.
